Assembly of pre-replication complex

Organism: Helianthus annuus
Source: Plant Reactome R-HAN-9640882

Inferred computationally, by protein orthology, from the curated rice pathway; names of forms and residue numbers follow that pathway's proteins.

Parent pathway: G1/S transition

Steps:

1. Binding of ORC at replication origin
ATP + ORC1-6 + origin of replication => Origin of replication:ORC1-6
Location: nucleoplasm
Where:
  ORC1-6 = complex of LOC110868531, LOC110936133, LOC110912688, LOC110923000, LOC110937625, Homologues of ORC6
  Homologues of ORC6 = any of LOC110871821, LOC110894347
  Origin of replication:ORC1-6 = complex of ORC1-6, origin of replication

Members (7): LOC110868531, LOC110871821, LOC110894347, LOC110912688, LOC110923000, LOC110936133, LOC110937625